Organism: Streptococcus canis. Proteins placed by automatic annotation (unreviewed entries).

Sub-pathway: chorismate from D-erythrose 4-phosphate and phosphoenolpyruvate
Step 2 of 7: 3-dehydroquinate synthase (EC 4.2.3.4). Genes: aroB (FMV2238Y02_15430, A0A3P5Y446)
  7-phospho-2-dehydro-3-deoxy-D-arabino-heptonate = 3-dehydroquinate + phosphate [RHEA:21968]
Step 3 of 7: 3-dehydroquinate dehydratase (EC 4.2.1.10). Genes: aroD (FMV2238Y02_16050, A0A3P5Y7E5)
  3-dehydroquinate = 3-dehydroshikimate + H2O [RHEA:21096]
Step 4 of 7: shikimate dehydrogenase (NADP(+)) (EC 1.1.1.25); quinate/shikimate dehydrogenase [NAD(P)(+)] (EC 1.1.1.282); quinate/shikimate dehydrogenase (NAD(+)) (EC 1.1.1.24). Genes: aroE (FMV2238Y02_15420, A0A3P5Y0D0)
  shikimate + NADP(+) = 3-dehydroshikimate + NADPH + H(+) [RHEA:17737]
  shikimate + NAD(+) = 3-dehydroshikimate + NADH + H(+) [RHEA:17741]
  L-quinate + NAD(+) = 3-dehydroquinate + NADH + H(+) [RHEA:22364]
Step 5 of 7: shikimate kinase (EC 2.7.1.71). Genes: aroK (FMV2238Y02_21590, A0A3P5Y5V5)
  shikimate + ATP = 3-phosphoshikimate + ADP + H(+) [RHEA:13121]
Step 6 of 7: 3-phosphoshikimate 1-carboxyvinyltransferase (EC 2.5.1.19). Genes: aroA (FMV2238Y02_21600, A0A3P5XT64)
  3-phosphoshikimate + phosphoenolpyruvate = 5-O-(1-carboxyvinyl)-3-phosphoshikimate + phosphate [RHEA:21256]
Step 7 of 7: chorismate synthase (EC 4.2.3.5). Genes: aroC (FMV2238Y02_16040, A0A3P5XQT6)
  5-O-(1-carboxyvinyl)-3-phosphoshikimate = chorismate + phosphate [RHEA:21020]

Pathway: chorismate biosynthesis (metabolic intermediate biosynthesis) in Streptococcus canis.
